Organism: Synechococcus elongatus PCC 7942
Source: SynelCyc 26.5
This pathway was predicted computationally in this organism.

Reaction steps:
1. UDP-N-acetyl-α-D-glucosamine + phosphoenolpyruvate => UDP-N-acetyl-α-D-glucosamine-enolpyruvate + phosphate (EC 2.5.1.7)
   enzyme: UDP-N-acetylglucosamine 1-carboxyvinyltransferase, encoded by murZ (SYNPCC7942_0715); located in cytosol
2. H+ + NADPH + UDP-N-acetyl-α-D-glucosamine-enolpyruvate => NADP+ + UDP-N-acetyl-α-D-muramate (EC 1.3.1.98)
   enzyme: UDP-N-acetylenolpyruvoylglucosamine reductase, encoded by SYNPCC7942_1740; located in cytosol
3. L-alanine + UDP-N-acetyl-α-D-muramate + ATP => H+ + UDP-N-acetyl-α-D-muramoyl-L-alanine + phosphate + ADP (EC 6.3.2.8)
   enzyme: UDP-N-acetylmuramate--alanine ligase, encoded by SYNPCC7942_1741; located in cytosol
4. L-glutamate => D-glutamate (EC 5.1.1.3)
   enzyme: Glutamate racemase, encoded by murI (SYNPCC7942_2361)
5. UDP-N-acetyl-α-D-muramoyl-L-alanine + D-glutamate + ATP => H+ + UDP-N-acetyl-α-D-muramoyl-L-alanyl-D-glutamate + phosphate + ADP (EC 6.3.2.9)
   enzyme: UDP-N-acetylmuramoylalanine--D-glutamate ligase, encoded by murD (SYNPCC7942_1667); located in cytosol
   follows step 3
6. UDP-N-acetyl-α-D-muramoyl-L-alanyl-D-glutamate + meso-diaminopimelate + ATP => H+ + UDP-N-acetyl-α-D-muramoyl-L-alanyl-γ-D-glutamyl-meso-2,6-diaminopimelate + phosphate + ADP (EC 6.3.2.13)
   enzyme: UDP-N-acetylmuramyl-tripeptide synthetase, encoded by murE (SYNPCC7942_1484); located in cytosol
7. 2 D-alanine + ATP => H+ + D-alanyl-D-alanine + phosphate + ADP (EC 6.3.2.4)
   enzyme: D-alanine--D-alanine ligase, encoded by ddl (SYNPCC7942_2375); located in cytosol
8. UDP-N-acetyl-α-D-muramoyl-L-alanyl-γ-D-glutamyl-meso-2,6-diaminopimelate + D-alanyl-D-alanine + ATP => H+ + UDP-N-acetyl-α-D-muramoyl-L-alanyl-γ-D-glutamyl-meso-2,6-diaminopimeloyl-D-alanyl-D-alanine + phosphate + ADP (EC 6.3.2.10)
   enzyme: UDP-N-acetylmuramoylalanyl-D-glutamyl-2, 6-diaminopimelate--D-alanyl-D-alanyl ligase, encoded by murF (SYNPCC7942_1841); located in cytosol
   follows step 6

Genes (8): murZ, SYNPCC7942_1740, SYNPCC7942_1741, murI, murD, murE, ddl, murF

The pathway described above is: UDP-N-acetylmuramoyl-pentapeptide biosynthesis I (meso-diaminopimelate containing)

Identifier: PWY-6387
Pathway class: UDP-N-Acetylmuramoyl-Pentapeptide Biosynthesis
Part of: peptidoglycan biosynthesis I (meso-diaminopimelate containing)
Linked pathways: L-alanine -> L-alanine biosynthesis I; D-alanine -> L-alanine biosynthesis I; UDP-N-acetyl-α-D-glucosamine -> UDP-N-acetyl-D-glucosamine biosynthesis I
Evidence: computational
